Organism: Lachancea dasiensis. Proteins placed by automatic annotation (unreviewed entries).

Member: glutamate synthase (NADH) (EC 1.4.1.14). Genes: LADA_0D08856G (A0A1G4J793)
  2 L-glutamate + NAD(+) = L-glutamine + 2-oxoglutarate + NADH + H(+) [RHEA:13753]

Pathway: nitrogen metabolism (energy metabolism) in Lachancea dasiensis.
